Dafachronic acid biosynthesis in Labeo rohita

Class: Steroid hormone biosynthesis. Proteins placed by automatic annotation (unreviewed entries).

Member: cholesterol 7-desaturase (EC 1.14.19.21). Genes: ROHU_029360 (A0A498M6U3)
  cholesterol + NADPH + O2 + H(+) = 7-dehydrocholesterol + NADP(+) + 2 H2O [RHEA:45024]
  cholesterol + NADH + O2 + H(+) = 7-dehydrocholesterol + NAD(+) + 2 H2O [RHEA:51644]
